MapMan bin: RNA biosynthesis > RNA polymerase II-dependent transcription > transcription co-activation > MEDIATOR complex > head module > component MED30
Species: Schrenkiella parvula
Database: MapMan bin assignment (PLAZA 5.0)
Identifier: 15.3.4.4.1.10
Parent bin: RNA biosynthesis > RNA polymerase II-dependent transcription > transcription co-activation > MEDIATOR complex > head module

Genes assigned to this bin (1):
- Sp2g26560
